One subsystem of EMBL GEMs Salinicoccus halodurans H3B36, a genome-scale metabolic model of Salinicoccus halodurans H3B36: 21 reactions and 33 genes.
The model file names no subsystems; reactions are grouped by the subsystem or pathway that their identifiers have in BiGG, VMH, KEGG or MetaCyc, so a group may be only a fragment of its pathway.

reaction | equation | compartment | EC | gene rule | PMID
Alcohol dehydrogenase (ethanol, NADP) | Ethanol + Nicotinamide adenine dinucleotide phosphate <=> Acetaldehyde + H+ + Nicotinamide adenine dinucleotide phosphate - reduced | cytosol | 1.1.1.1, 1.1.1.184, 1.1.1.2 | WP_046790816.1 | -
Enolase | D-Glycerate 2-phosphate <=> H2O + Phosphoenolpyruvate | cytosol | 4.2.1.11 | WP_046789429.1 | -
Pyruvate kinase | ADP + H+ + Phosphoenolpyruvate => ATP + Pyruvate | cytosol | 2.7.1.40 | WP_046790423.1 or WP_052749897.1 | -
Pyruvate dehydrogenase | Coenzyme A + Nicotinamide adenine dinucleotide + Pyruvate => Acetyl-CoA + CO2 + Nicotinamide adenine dinucleotide - reduced | cytosol | 2.3.1.12 | (WP_046789844.1 and WP_046789845.1 and WP_046789846.1) or (WP_046789843.1 and WP_046789844.1 and WP_046789845.1 and WP_046789846.1) | -
Glycine-cleavage complex | Nicotinamide adenine dinucleotide + Dihydrolipolprotein => H+ + Nicotinamide adenine dinucleotide - reduced + Lipoylprotein | cytosol | 1.8.1.4 | WP_046789846.1 or WP_046790229.1 | -
Phosphoglycerate mutase | D-Glycerate 2-phosphate <=> 3-Phospho-D-glycerate | cytosol | 5.4.2.12 | WP_046789101.1 or WP_046789428.1 or WP_046790456.1 | -
Phosphoglycerate kinase | 3-Phospho-D-glycerate + ATP <=> 3-Phospho-D-glyceroyl phosphate + ADP | cytosol | 2.7.2.3 | WP_046789426.1 | -
Glyceraldehyde-3-phosphate dehydrogenase | Glyceraldehyde 3-phosphate + Nicotinamide adenine dinucleotide + Phosphate <=> 3-Phospho-D-glyceroyl phosphate + H+ + Nicotinamide adenine dinucleotide - reduced | cytosol | 1.2.1.59 | WP_046789425.1 or WP_046790413.1 | -
Glyceraldehyde-3-phosphate dehydrogenase (NAD(P)+) (phosphorylating) | 3-Phospho-D-glyceroyl phosphate + H+ + Nicotinamide adenine dinucleotide phosphate - reduced => Glyceraldehyde 3-phosphate + Nicotinamide adenine dinucleotide phosphate + Phosphate | cytosol | 1.2.1.59 | WP_046790413.1 | -
Fructose-bisphosphate aldolase | D-Fructose 1,6-bisphosphate <=> Dihydroxyacetone phosphate + Glyceraldehyde 3-phosphate | cytosol | 4.1.2.13 | WP_046790910.1 or WP_046790986.1 | -
Triose-phosphate isomerase | Dihydroxyacetone phosphate <=> Glyceraldehyde 3-phosphate | cytosol | 5.3.1.1 | WP_046789427.1 | -
Fructose-bisphosphatase | D-Fructose 1,6-bisphosphate + H2O => D-Fructose 6-phosphate + Phosphate | cytosol | 3.1.3.11 | WP_046789029.1 or WP_046789692.1 | -
Phosphofructokinase | ATP + D-Fructose 6-phosphate => ADP + D-Fructose 1,6-bisphosphate + H+ | cytosol | 2.7.1.11 | WP_046790424.1 or WP_082103649.1 | -
Glucose-6-phosphate isomerase | D-Glucose 6-phosphate <=> D-Fructose 6-phosphate | cytosol | 5.3.1.9 | WP_046789512.1 | -
Glucose-6-phosphate phosphatase | D-Glucose 6-phosphate + H2O => D-Glucose + Phosphate | cytosol | 3.1.3.9 | WP_046789312.1 | -
Hexokinase (D-glucose:ATP) | ATP + D-Glucose => ADP + D-Glucose 6-phosphate + H+ | cytosol | 2.7.1.2 | WP_046790194.1 or WP_046791209.1 | -
1,4-alpha-glucan branching enzyme (glycogen -> bglycogen) | Glycogen => Branching glycogen | cytosol | 2.4.1.18 | WP_052749841.1 | -
Glycogen phosphorylase | Branching glycogen + Phosphate => D-Glucose 1-phosphate | cytosol | 2.4.1.1 | WP_046789252.1 | -
Glucose-1-phosphate adenylyltransferase | ATP + D-Glucose 1-phosphate + H+ => ADPglucose + Diphosphate | cytosol | 2.7.7.27 | WP_046789567.1 or WP_046789916.1 or WP_046789917.1 | -
Glycogen synthase (ADPGlc) | ADPglucose => ADP + Glycogen + H+ | cytosol | 2.4.1.21 | WP_046789918.1 or WP_046790275.1 | -
Glycogen phosphorylase | Glycogen + Phosphate => D-Glucose 1-phosphate | cytosol | - | WP_046789252.1 or WP_052749841.1 | -

Subsystem: Glycolysis / Gluconeogenesis